Organism: Aethionema arabicum
Source: PlantRegMap
Method: promoter scan with the factor's binding motif, no further support

Genes with the motif in their promoter (698):
AA100G00010, AA1028G00001, AA1028G00002, AA102G00111, AA102G00129, AA102G00179, AA102G00313, AA103G00011, AA104G00011, AA106G00015, AA107G00005, AA108G00002, AA108G00009, AA10G00007, AA10G00028, AA10G00129, AA10G00173, AA10G00175, AA10G00224, AA10G00268, AA10G00332, AA10G00390, AA10G00395, AA10G00438, AA10G00439,
AA112G00013, AA113G00012, AA114G00009, AA114G00011, AA115G00002, AA115G00003, AA1165G00002, AA118G00023, AA118G00030, AA119G00014, AA119G00019, AA11G00023, AA11G00024, AA11G00025, AA11G00032, AA11G00065, AA122G00012, AA123G00012, AA123G00020, AA123G00073, AA123G00097, AA123G00101, AA123G00107, AA123G00124, AA123G00154,
AA123G00161, AA123G00174, AA124G00001, AA1268G00001, AA128G00012, AA128G00014, AA12G00027, AA12G00051, AA12G00066, AA12G00116, AA12G00165, AA12G00170, AA12G00172, AA12G00174, AA131G00058, AA134G00021, AA136G00011, AA136G00012, AA13G00053, AA13G00092, AA13G00137, AA145G00005, AA1469G00001, AA14G00047, AA14G00066,
AA150G00007, AA152G00005, AA154G00011, AA155G00002, AA157G00010, AA15G00062, AA15G00088, AA15G00097, AA15G00164, AA15G00186, AA15G00224, AA15G00225, AA15G00226, AA15G00227, AA15G00228, AA15G00229, AA15G00230, AA15G00231, AA15G00232, AA15G00233, AA15G00234, AA15G00235, AA15G00255, AA15G00279, AA15G00288,
AA15G00322, AA161G00012, AA163G00001, AA164G00002, AA168G00014, AA168G00019, AA168G00026, AA168G00044, AA16G00009, AA16G00015, AA16G00041, AA16G00058, AA16G00066, AA16G00084, AA171G00004, AA1745G00001, AA1755G00001, AA17G00054, AA183G00004, AA18G00003, AA18G00004, AA18G00029, AA18G00050, AA18G00064, AA18G00111,
AA190G00006, AA1938G00001, AA198G00010, AA198G00011, AA198G00026, AA198G00033, AA19G00062, AA19G00150, AA19G00177, AA19G00202, AA19G00216, AA19G00229, AA19G00247, AA19G00258, AA19G00269, AA19G00313, AA19G00327, AA19G00337, AA19G00340, AA19G00351, AA19G00411, AA19G00419, AA19G00429, AA19G00476, AA1G00070,
AA1G00124, AA1G00125, AA1G00146, AA200G00003, AA200G00004, AA205G00004, AA209G00008, AA20G00070, AA20G00079, AA20G00105, AA20G00107, AA20G00108, AA20G00109, AA20G00110, AA210G00010, AA218G00006, AA218G00007, AA21G00032, AA21G00053, AA21G00096, AA21G00124, AA21G00131, AA21G00136, AA21G00149, AA21G00153,
AA21G00181, AA21G00188, AA21G00207, AA21G00228, AA21G00236, AA21G00283, AA21G00351, AA21G00370, AA21G00401, AA21G00434, AA21G00496, AA21G00542, AA2236G00001, AA226G00005, AA226G00006, AA228G00010, AA228G00019, AA228G00021, AA228G00022, AA22G00007, AA22G00009, AA22G00031, AA22G00062, AA22G00065, AA230G00002,
AA232G00001, AA23G00005, AA23G00006, AA23G00020, AA23G00074, AA23G00098, AA240G00009, AA246G00005, AA247G00005, AA248G00001, AA252G00001, AA254G00005, AA2583G00001, AA25G00147, AA265G00002, AA26G00027, AA26G00037, AA26G00078, AA26G00161, AA26G00210, AA26G00293, AA26G00314, AA26G00320, AA26G00379, AA26G00421,
AA26G00454, AA26G00470, AA26G00514, AA26G00534, AA26G00617, AA26G00685, AA26G00694, AA26G00753, AA26G00804, AA26G00809, AA271G00002, AA271G00008, AA272G00001, AA279G00003, AA27G00021, AA27G00046, AA27G00068, AA27G00191, AA27G00215, AA281G00004, AA283G00007, AA287G00003, AA290G00005, AA299G00001, AA29G00017,
AA29G00038, AA29G00048, AA29G00049, AA29G00077, AA29G00110, AA29G00169, AA29G00192, AA29G00193, AA29G00319, AA2G00079, AA2G00082, AA2G00097, AA2G00180, AA2G00208, AA302G00004, AA303G00004, AA303G00005, AA309G00004, AA30G00053, AA30G00111, AA30G00143, AA30G00331, AA30G00339, AA310G00003, AA318G00001,
AA31G00007, AA31G00015, AA31G00020, AA31G00063, AA31G00209, AA31G00241, AA31G00243, AA31G00257, AA31G00266, AA31G00297, AA31G00301, AA31G00311, AA31G00374, AA31G00417, AA31G00440, AA31G00570, AA31G00571, AA31G00609, AA31G00716, AA31G00749, AA31G00868, AA32G00011, AA32G00027, AA32G00077, AA32G00097,
AA32G00101, AA32G00112, AA32G00114, AA32G00123, AA32G00202, AA32G00220, AA32G00248, AA32G00280, AA32G00299, AA32G00342, AA32G00381, AA32G00411, AA32G00429, AA32G00433, AA32G00590, AA32G00593, AA32G00600, AA32G00609, AA32G00614, AA32G00650, AA32G00723, AA32G00746, AA32G00874, AA32G00884, AA32G00890,
AA32G01049, AA32G01057, AA32G01085, AA32G01131, AA32G01156, AA32G01162, AA337G00002, AA337G00004, AA33G00004, AA33G00011, AA33G00038, AA33G00053, AA33G00088, AA33G00115, AA33G00139, AA33G00217, AA33G00223, AA33G00334, AA33G00338, AA343G00009, AA345G00003, AA34G00006, AA351G00003, AA35G00063, AA35G00073,
AA36G00006, AA36G00030, AA371G00008, AA372G00001, AA375G00001, AA37G00076, AA37G00077, AA37G00078, AA37G00079, AA37G00109, AA37G00153, AA37G00157, AA38G00018, AA38G00022, AA38G00048, AA38G00075, AA394G00008, AA394G00009, AA394G00010, AA39G00009, AA39G00016, AA39G00026, AA39G00049, AA39G00094, AA39G00142,
AA39G00154, AA39G00169, AA39G00202, AA39G00208, AA39G00221, AA39G00283, AA39G00296, AA39G00324, AA39G00420, AA39G00430, AA39G00440, AA39G00443, AA39G00454, AA39G00486, AA39G00521, AA39G00543, AA39G00548, AA39G00556, AA39G00602, AA39G00656, AA39G00665, AA39G00683, AA39G00817, AA3G00003, AA3G00025,
AA3G00069, AA3G00087, AA3G00135, AA3G00227, AA3G00258, AA3G00259, AA40G00094, AA40G00097, AA40G00176, AA40G00205, AA40G00206, AA40G00256, AA40G00280, AA40G00305, AA40G00322, AA40G00358, AA40G00414, AA40G00540, AA40G00542, AA40G00566, AA40G00623, AA40G00668, AA40G00677, AA41G00027, AA423G00001,
AA427G00003, AA42G00014, AA42G00032, AA42G00046, AA42G00048, AA42G00049, AA439G00003, AA43G00012, AA43G00082, AA43G00105, AA43G00112, AA43G00117, AA43G00123, AA447G00003, AA447G00004, AA44G00067, AA44G00149, AA44G00156, AA44G00207, AA44G00280, AA44G00288, AA44G00314, AA44G00348, AA44G00421, AA44G00498,
AA44G00501, AA44G00544, AA44G00571, AA44G00581, AA461G00001, AA46G00014, AA46G00021, AA46G00032, AA46G00070, AA46G00071, AA46G00094, AA46G00197, AA479G00003, AA47G00004, AA47G00017, AA47G00036, AA488G00001, AA48G00032, AA48G00039, AA49G00026, AA49G00036, AA49G00038, AA49G00047, AA4G00045, AA4G00128,
AA4G00129, AA4G00174, AA4G00199, AA4G00266, AA4G00280, AA4G00282, AA4G00316, AA503G00005, AA50G00026, AA513G00001, AA51G00033, AA52G00020, AA538G00001, AA538G00002, AA53G00001, AA53G00044, AA53G00206, AA53G00207, AA53G00287, AA53G00347, AA53G00375, AA53G00405, AA53G00516, AA53G00601, AA53G00607,
AA53G00647, AA53G00658, AA53G00754, AA53G00791, AA53G00905, AA53G00910, AA53G01082, AA53G01102, AA53G01165, AA53G01401, AA53G01409, AA53G01415, AA53G01425, AA53G01427, AA547G00002, AA54G00015, AA54G00016, AA54G00047, AA54G00059, AA54G00065, AA54G00079, AA54G00103, AA54G00179, AA54G00191, AA54G00192,
AA54G00242, AA54G00322, AA54G00394, AA56G00018, AA56G00073, AA56G00075, AA56G00084, AA56G00092, AA570G00001, AA578G00002, AA57G00022, AA57G00046, AA57G00065, AA57G00117, AA57G00120, AA57G00184, AA57G00208, AA57G00227, AA57G00275, AA57G00379, AA57G00469, AA57G00492, AA58G00005, AA59G00022, AA5G00024,
AA5G00090, AA5G00103, AA5G00155, AA606G00004, AA60G00010, AA60G00034, AA60G00042, AA60G00073, AA60G00115, AA60G00132, AA60G00137, AA60G00151, AA60G00206, AA60G00210, AA61G00032, AA61G00129, AA61G00144, AA61G00226, AA61G00272, AA61G00332, AA61G00375, AA61G00398, AA61G00446, AA61G00452, AA61G00459,
AA61G00494, AA61G00512, AA61G00513, AA61G00553, AA61G00570, AA61G00633, AA61G00652, AA61G00676, AA61G00689, AA625G00003, AA62G00003, AA62G00008, AA62G00052, AA65G00020, AA65G00029, AA65G00041, AA65G00074, AA65G00285, AA65G00334, AA65G00346, AA65G00354, AA663G00001, AA668G00001, AA66G00016, AA67G00016,
AA68G00001, AA68G00016, AA68G00035, AA68G00036, AA690G00001, AA69G00022, AA6G00017, AA6G00263, AA6G00282, AA6G00302, AA6G00303, AA70G00006, AA70G00007, AA70G00009, AA710G00002, AA731G00001, AA73G00010, AA74G00015, AA75G00008, AA75G00024, AA75G00033, AA77G00027, AA78G00048, AA79G00004, AA79G00009,
AA7G00001, AA7G00047, AA7G00083, AA7G00121, AA80G00002, AA814G00003, AA819G00003, AA81G00004, AA81G00018, AA81G00044, AA81G00047, AA81G00069, AA82G00009, AA82G00023, AA83G00016, AA858G00005, AA85G00012, AA86G00001, AA87G00002, AA87G00003, AA87G00010, AA87G00041, AA87G00095, AA87G00133, AA87G00176,
AA87G00200, AA87G00225, AA87G00261, AA87G00321, AA87G00333, AA87G00379, AA87G00380, AA89G00025, AA89G00027, AA89G00032, AA8G00026, AA8G00062, AA8G00123, AA8G00185, AA8G00208, AA8G00227, AA8G00257, AA8G00263, AA8G00311, AA8G00325, AA8G00334, AA8G00339, AA90G00014, AA90G00048, AA93G00031,
AA93G00045, AA93G00080, AA93G00081, AA93G00089, AA93G00116, AA93G00140, AA93G00174, AA93G00246, AA93G00249, AA969G00002, AA96G00050, AA96G00051, AA96G00112, AA97G00017, AA97G00032, AA98G00006, AA98G00009, AA98G00016, AA996G00004, AA99G00017, AA9G00043, AA9G00095, AA9G00205

Regulon: AA17G00124 targets
